# Nitrogen metabolism - Massilia violaceinigra
KEGG pathway mass00910
Organism: Massilia violaceinigra (Prokaryotes > Bacteria > Betaproteobacteria > Massilia)
The steps and any description are KEGG's general ones. This genome's genes are matched to them by orthology.
Only part of this genome's gene assignments is listed here.
Class: Metabolism > Energy metabolism

Dissimilatory nitrate reduction, nitrate => ammonia (module M00530, complete in this genome):
1. Nitrate => Nitrite. Nitrite + Acceptor + H2O <=> Nitrate + Reduced acceptor (R00798, EC 1.7.99.-). Catalysed by nitrate reductase / nitrite oxidoreductase, beta subunit: narH (CR152_22685); assimilatory nitrate reductase catalytic subunit: CR152_20300; nitrate reductase gamma subunit: narI (CR152_22695). Alternatively: Nitrate + Hydroquinone <=> Nitrite + Quinone + H2O (R09497, EC 1.7.5.1). Catalysed by nitrate reductase / nitrite oxidoreductase, beta subunit: narH; nitrate reductase gamma subunit: narI.
2. Nitrite => Ammonia. Ammonia + 3 NAD+ + 2 H2O <=> Nitrite + 3 NADH + 3 H+ (R00787, EC 1.7.1.15, 1.7.1.4). Catalysed by nitrite reductase (NADH) small subunit: nirD (CR152_20290); nitrite reductase [NAD(P)H] large subunit: CR152_20295.

Further reactions:
- Nitrite => Nitric oxide. Nitric oxide + H2O + Ferricytochrome c <=> Nitrite + Ferrocytochrome c + H+ (R00783, EC 1.7.2.1). Catalysed by nitrite reductase (NO-forming): nirK (CR152_22600).
- Nitrite => Nitric oxide. Nitric oxide + H2O + Oxidized azurin <=> Nitrite + Reduced azurin + H+ (R00785, EC 1.7.2.1). Catalysed by nitrite reductase (NO-forming): nirK.
- Nitrite => Ammonia. Ammonia + 3 NADP+ + 2 H2O <=> Nitrite + 3 NADPH + 3 H+ (R00789, EC 1.7.1.4). Catalysed by nitrite reductase [NAD(P)H] large subunit: CR152_20295.
- L-Glutamate <=> Ammonia. L-Glutamate + NADP+ + H2O <=> 2-Oxoglutarate + Ammonia + NADPH + H+ (R00248, EC 1.4.1.13). Catalysed by glutamate synthase (NADPH) small chain: gltD (CR152_01005).
- L-Glutamine => L-Glutamate. 2 L-Glutamate + NADP+ <=> L-Glutamine + 2-Oxoglutarate + NADPH + H+ (R00114, EC 1.4.1.13). Catalysed by glutamate synthase (NADPH) small chain: gltD.
- CO2 => HCO3-. HCO3- + H+ <=> CO2 + H2O (R10092, EC 4.2.1.1). Catalysed by carbonic anhydrase: CR152_12805.

Other genes on the map:
- CR152_12935: nitrate/nitrite transport system substrate-binding protein [K15576]
- ntrB (CR152_12940): nitrate ABC transporter, permease protein [K15577]
- CR152_12945: nitrate/nitrite transport system ATP-binding protein [K15578; EC 7.3.2.4]

Modules complete in this genome:
- Dissimilatory nitrate reduction, nitrate => ammonia (M00530)
